(R,R)-butane-2,3-diol biosynthesis in Streptococcus mutans UA159

Class: Polyol metabolism. Proteins placed by automatic annotation (unreviewed entries).

Sub-pathway: (R,R)-butane-2,3-diol from pyruvate
Step 2 of 3: acetolactate decarboxylase (EC 4.1.1.5). Genes: aldB (SMU_1451, Q8DTA7)
  (2S)-2-acetolactate + H(+) = (R)-acetoin + CO2 [RHEA:21580]
